Apelin signaling pathway - Pyrgilauda ruficollis (rufous-necked snowfinch)
KEGG pathway pruf04371
Organism: Pyrgilauda ruficollis (rufous-necked snowfinch) (Eukaryotes > Animals > Birds > Passeriformes)
Derived from the reference map by orthology, which does not show that the pathway is active here.
Class: Environmental Information Processing > Signal transduction

Apelin is an endogenous peptide capable of binding the apelin receptor (APJ), which was originally described as an orphan G-protein-coupled receptor. Apelin and APJ are widely expressed in various tissues and organ systems. They are implicated in different key physiological processes such as angiogenesis, cardiovascular functions, cell proliferation and energy metabolism regulation. On the other hand, this ligand receptor couple is also involved in several pathologies including diabetes, obesity, cardiovascular disease and cancer.

Interactions and regulation (reference wiring, genes placed by orthology)
* JAG1 induces expression of CCND1.
* APELA activates APLNR.
* APELA represses expression of TGFBR1 and 121349664 [SERPINE1].
* APLNR binds GNAI2 group (GNAI2, GNAI3, GNB1, GNB3, GNB5, GNG2, GNG4, GNG5, GNG7, GNG12, GNG13, GNGT2, 121357368 [GNAI], 121356384 [GNG3], 121363721 [GNG10], 121352874 [GNG11]), GNB1 group (GNB1, GNB3, GNB5, GNG2, GNG4, GNG5, GNG7, GNG12, GNG13, GNGT2, 121357709 [GNAQ], 121356384 [GNG3], 121363721 [GNG10], 121352874 [GNG11]) and GNA13 group (GNA13, GNB1, GNB3, GNB5, GNG2, GNG4, GNG5, GNG7, GNG12, GNG13, GNGT2, 121356384 [GNG3], 121363721 [GNG10], 121352874 [GNG11]).
* APLNR indirectly induces expression of PIK3C3/PIK3R4.
* GNAI2 group activates PIK3CG/PIK3R6/PIK3R5 and PRKCE.
* GNAI2 group inhibits ADCY2 group (ADCY2, ADCY5, ADCY6, ADCY7, ADCY8, ADCY9, 121356124 [ADCY1]).
* PRKCE activates HRAS group (HRAS, KRAS, NRAS, RRAS2, MRAS), SLC9A1 and MYLK2 group (MYLK2, MYLK3, MYLK, MYLK4).
* MYLK2 group activates MYL2/MYL3/121352476 [MYL4] by phosphorylation.
* HRAS group activates RAF1.
* RAF1 activates MAP2K1/MAP2K2 by phosphorylation.
* MAP2K1/MAP2K2 activates MAPK1 by phosphorylation.
* MAPK1 activates RPS6KB2/RPS6KB1 by phosphorylation.
* MAPK1 activates SLC9A1.
* RPS6KB2/RPS6KB1 activates RPS6.
* ADCY2 group activates 3',5'-Cyclic AMP.
* 3',5'-Cyclic AMP activates PRKACB.
* PIK3CG/PIK3R6/PIK3R5 acts indirectly on AKT1/AKT3 (phosphorylation).
* AKT1/AKT3 activates NOS1/NOS2/NOS3, MAPK1 and PDE3B by phosphorylation.
* AKT1/AKT3 indirectly activates MTOR.
* NOS1/NOS2/NOS3 activates Nitric oxide.
* MTOR activates RPS6KB2/RPS6KB1 by phosphorylation.
* MAPK1 activates RPS6KB2/RPS6KB1.
* MAPK1 induces expression of EGR1 and JAG1.
* EGR1 induces expression of SPP1.
* PDE3B inhibits 3',5'-Cyclic AMP.
* GNB1 group activates PRKAA1 group (PRKAA1, PRKAA2, PRKAB2, PRKAB1, PRKAG1, PRKAG3, PRKAG2, 121357718 [PRKAA]), HRAS group and PLCB2/PLCB4/PLCB1.
* PLCB2/PLCB4/PLCB1 activates D-myo-Inositol 1,4,5-trisphosphate and Diacylglycerol.
* Diacylglycerol activates PRKCE.
* D-myo-Inositol 1,4,5-trisphosphate activates ITPR1/ITPR2/ITPR3 and RYR2/RYR3.
* RYR2/RYR3 activates Calcium cation.
* Calcium cation activates CALML4/CALM1/121355710 [CALM].
* CALML4/CALM1/121355710 [CALM] activates MYLK2 group and NOS1/NOS2/NOS3.
* PRKAA1 group induces expression of PLIN1.
* PRKAA1 group indirectly induces expression of PPARGC1A and KLF2.
* PRKAA1 group indirectly represses expression of SPHK1.
* PPARGC1A induces expression of NRF1 and TFAM.
* KLF2 induces expression of NOS1/NOS2/NOS3.
* SPHK1 activates Sphingosine 1-phosphate.
* PIK3C3/PIK3R4 binds BECN1.
* BECN1 activates MAP1LC3B/MAP1LC3C/MAP1LC3A.
* GNA13 group indirectly activates CAMK4/121360792 [CAMK4].
* CAMK4/121360792 [CAMK4] inhibits HDAC5/HDAC4 by phosphorylation.
* HDAC5/HDAC4 represses expression of MEF2A group (MEF2A, MEF2B, MEF2C, MEF2D).
* MEF2A group induces expression of KLF2.
* TGFBR1 activates SMAD3/121357871 [SMAD2].
* SMAD3/121357871 [SMAD2] binds SMAD4/121353526 [SMAD4]/121361270 [SMAD4].
* 121349664 [SERPINE1] inhibits PLAT.
* PLAT inhibits Fibrin.
* The complex of SMAD4/121353526 [SMAD4]/121361270 [SMAD4] + SMAD3/121357871 [SMAD2] induces expression of SPHK1, ACTA2 and CCN2/121360006 [CTGF].
* The complex of SMAD4/121353526 [SMAD4]/121361270 [SMAD4] + SMAD3/121357871 [SMAD2] represses expression of 121362397 [CDH1].
* AGTR1 activates 121349664 [SERPINE1].

Genes
* MYLK2 (121348636): myosin light chain kinase 2, skeletal/cardiac muscle [K00907; EC 2.7.11.18]
* MYLK3 (121348877): myosin light chain kinase 3 isoform X1 [K00907; EC 2.7.11.18]
* MYLK (121356511): myosin light chain kinase, smooth muscle isoform X1 [K00907; EC 2.7.11.18]
* MYLK4 (121357753): myosin light chain kinase family member 4 isoform X1 [K00907; EC 2.7.11.18]
* PIK3C3 (121365797): phosphatidylinositol 3-kinase catalytic subunit type 3 isoform X1 [K00914; EC 2.7.1.137]
* PLAT (121359343): tissue-type plasminogen activator isoform X1 [K01343; EC 3.4.21.68]
* CALML4 (121354489): calmodulin-like protein 4 isoform X1 [K02183]
* 121355710: calmodulin, striated muscle [K02183]
* CALM1 (121355986): calmodulin-1 [K02183]
* HRAS (121360994): GTPase HRas [K02833]
* RPS6 (121363330): small subunit ribosomal protein S6e [K02991]
* 121349664: plasminogen activator inhibitor 1 [K03982]
* AGTR1 (121357959): angiotensin II receptor type 1 [K04166]
* APLNR (121352298): apelin receptor [K04174]
* PRKACB (121361926): cAMP-dependent protein kinase catalytic subunit beta isoform X1 [K04345; EC 2.7.11.11]
* GNG12 (121356116): guanine nucleotide-binding protein G(I)/G(S)/G(O) subunit gamma-12 [K04347]
* RAF1 (121349059): RAF proto-oncogene serine/threonine-protein kinase isoform X1 [K04366; EC 2.7.11.1]
* MAP2K1 (121354353): dual specificity mitogen-activated protein kinase kinase 1 [K04368; EC 2.7.12.2]
* MAP2K2 (121349910): dual specificity mitogen-activated protein kinase kinase 2 [K04369; EC 2.7.12.2]
* MAPK1 (121365143): mitogen-activated protein kinase 1 [K04371; EC 2.7.11.24]
* MEF2C (121350416): myocyte-specific enhancer factor 2C isoform X1 [K04454]
* AKT1 (121358263): RAC-alpha serine/threonine-protein kinase isoform X1 [K04456; EC 2.7.11.1]
* AKT3 (121358719): RAC-gamma serine/threonine-protein kinase isoform X1 [K04456; EC 2.7.11.1]
* 121357871: mothers against decapentaplegic homolog 2 [K04500]
* 121353526: mothers against decapentaplegic homolog 4 [K04501]
* SMAD4 (121357722): mothers against decapentaplegic homolog 4 isoform X1 [K04501]
* 121361270: mothers against decapentaplegic homolog 4 [K04501]
* CCND1 (121349085): G1/S-specific cyclin-D1 [K04503]
* GNB1 (121351475): guanine nucleotide-binding protein G(I)/G(S)/G(T) subunit beta-1 [K04536]
* GNB5 (121354510): guanine nucleotide-binding protein subunit beta-5 [K04539]
* 121356384: guanine nucleotide-binding protein G(I)/G(S)/G(O) subunit gamma-3 [K04540]
* GNG4 (121363294): guanine nucleotide-binding protein G(I)/G(S)/G(O) subunit gamma-4 [K04541]
* GNG5 (121362064): guanine nucleotide-binding protein G(I)/G(S)/G(O) subunit gamma-5 [K04542]
* GNG7 (121360871): guanine nucleotide-binding protein G(I)/G(S)/G(O) subunit gamma-7 [K04543]
* 121363721: guanine nucleotide-binding protein G(I)/G(S)/G(O) subunit gamma-10 [K04545]
* 121352874: guanine nucleotide-binding protein G(I)/G(S)/G(O) subunit gamma-11 [K04546]
* GNG13 (121350963): guanine nucleotide-binding protein G(I)/G(S)/G(O) subunit gamma-13 [K04547]
* GNGT2 (121352430): guanine nucleotide-binding protein G(I)/G(S)/G(O) subunit gamma-T2 [K04549]
* GNAI2 (121351171): guanine nucleotide-binding protein G(i) subunit alpha [K04630]
* 121357368: guanine nucleotide-binding protein G(i) subunit alpha [K04630]
* GNAI3 (121365455): guanine nucleotide-binding protein G(i) subunit alpha [K04630]
* 121357709: guanine nucleotide-binding protein G(q) subunit alpha [K04634]
* GNA13 (121363416): guanine nucleotide-binding protein subunit alpha-13 [K04639]
* TGFBR1 (121349262): TGF-beta receptor type-1 isoform X1 [K04674; EC 2.7.11.30]
* RPS6KB2 (121355154): ribosomal protein S6 kinase beta-2 isoform X1 [K04688; EC 2.7.11.1]
* RPS6KB1 (121361560): ribosomal protein S6 kinase beta-1 isoform X1 [K04688; EC 2.7.11.1]
* SPHK1 (121363901): sphingosine kinase 1 isoform X1 [K04718; EC 2.7.1.91]
* ITPR1 (121350549): inositol 1,4,5-trisphosphate receptor type 1 [K04958]
* ITPR2 (121354266): inositol 1,4,5-trisphosphate receptor type 2 [K04959]
* ITPR3 (121353993): inositol 1,4,5-trisphosphate receptor type 3 [K04960]
* RYR2 (121363274): ryanodine receptor 2 [K04962]
* RYR3 (121349457): ryanodine receptor 3 [K04963]
* 121362397: LOW QUALITY PROTEIN: uncharacterized protein LOC121362397 [K05689]
* SLC9A1 (121351223): solute carrier family 9 (sodium/hydrogen exchanger), member 1 [K05742]
* SLC8A3 (121349523): solute carrier family 8 (sodium/calcium exchanger) [K05849]
* 121350499: solute carrier family 8 (sodium/calcium exchanger) [K05849]
* SLC8A1 (121358633): solute carrier family 8 (sodium/calcium exchanger) [K05849]
* PLCB2 (121354771): 1-phosphatidylinositol 4,5-bisphosphate phosphodiesterase beta-2 isoform X1 [K05858; EC 3.1.4.11]
* PLCB4 (121357051): 1-phosphatidylinositol 4,5-bisphosphate phosphodiesterase beta-4 [K05858; EC 3.1.4.11]
* PLCB1 (121357055): 1-phosphatidylinositol 4,5-bisphosphate phosphodiesterase beta-1 isoform X1 [K05858; EC 3.1.4.11]
* CAMK4 (121353393): calcium/calmodulin-dependent protein kinase type IV [K05869; EC 2.7.11.17]
* 121360792: calcium/calmodulin-dependent protein kinase type IV-like [K05869; EC 2.7.11.17]
* JAG1 (121357061): protein jagged-1 [K06052]
* SPP1 (121360406): osteopontin [K06250]
* CCN2 (121354942): connective tissue growth factor (insulin-like growth factor-binding protein 8) [K06827]
* 121360006: connective tissue growth factor (insulin-like growth factor-binding protein 8) [K06827]
* PRKAA1 (121356199): 5'-AMP-activated protein kinase catalytic subunit alpha-1 [K07198; EC 2.7.11.31]
* 121357718: 5'-AMP-activated protein kinase catalytic subunit alpha-1-like isoform X1 [K07198; EC 2.7.11.31]
* PRKAA2 (121361990): 5'-AMP-activated protein kinase catalytic subunit alpha-2 isoform X1 [K07198; EC 2.7.11.31]
* PRKAB2 (121359825): 5'-AMP-activated protein kinase, regulatory beta subunit [K07199]
* PRKAB1 (121365032): 5'-AMP-activated protein kinase, regulatory beta subunit [K07199]
* PRKAG1 (121356313): 5'-AMP-activated protein kinase, regulatory gamma subunit [K07200]
* PRKAG3 (121356765): 5'-AMP-activated protein kinase, regulatory gamma subunit [K07200]
* PRKAG2 (121363728): 5'-AMP-activated protein kinase, regulatory gamma subunit [K07200]
* PPARGC1A (121353084): alpha peroxisome proliferator-activated receptor gamma coactivator 1-alpha [K07202]
* MTOR (121351320): serine/threonine-protein kinase mTOR isoform X1 [K07203; EC 2.7.11.1]
* GNB3 (121351586): guanine nucleotide-binding protein G(I)/G(S)/G(T) subunit beta-3 [K07825]
* GNG2 (121348692): guanine nucleotide-binding protein G(I)/G(S)/G(O) subunit gamma-2 [K07826]
* KRAS (121354764): GTPase KRas [K07827]
* NRAS (121349762): GTPase NRas [K07828]
* RRAS2 (121360950): ras-related protein R-Ras2 [K07830]
* MRAS (121356604): ras-related protein M-Ras [K07831]
* 121356124: adenylate cyclase type 1-like [K08041; EC 4.6.1.1]
* ADCY2 (121358032): adenylate cyclase type 2 [K08042; EC 4.6.1.1]
* ADCY5 (121356628): adenylate cyclase type 5 isoform X1 [K08045; EC 4.6.1.1]
* ADCY6 (121356310): adenylate cyclase type 6 [K08046; EC 4.6.1.1]
* ADCY7 (121348916): adenylate cyclase type 7 [K08047; EC 4.6.1.1]
* ADCY8 (121364662): LOW QUALITY PROTEIN: adenylate cyclase type 8 [K08048; EC 4.6.1.1]
* ADCY9 (121350906): adenylate cyclase type 9 isoform X1 [K08049; EC 4.6.1.1]
* PIK3R4 (121352907): phosphoinositide 3-kinase regulatory subunit 4 [K08333; EC 2.7.11.1]
* BECN1 (121351152): beclin [K08334]
* PLIN1 (121354528): perilipin-1 [K08768]
* EGR1 (121365619): early growth response protein 1 [K09203]
* MEF2A (121354506): MADS-box transcription enhancer factor 2A [K09260]
* MEF2B (121355578): MADS-box transcription enhancer factor 2B [K09261]
* MEF2D (121352201): MADS-box transcription enhancer factor 2D [K09262]
* MYL2 (121365012): myosin regulatory light chain 2, ventricular/cardiac muscle isoform isoform X1 [K10351]
* MAP1LC3B (121348965): microtubule-associated proteins 1A/1B light chain 3B [K10435]
* MAP1LC3C (121354914): microtubule-associated proteins 1A/1B light chain 3C [K10435]
* MAP1LC3A (121357315): microtubule-associated proteins 1A/1B light chain 3A isoform X1 [K10435]
* HDAC5 (121352439): histone deacetylase 5 [K11406; EC 3.5.1.98]
* HDAC4 (121352639): histone deacetylase 4 isoform X1 [K11406; EC 3.5.1.98]
* TFAM (121358277): transcription factor A, mitochondrial [K11830]
* NRF1 (121355038): nuclear respiratory factor 1 [K11831]
* ACTA2 (121350049): actin, aortic smooth muscle [K12313]
* MYL3 (121351810): myosin light chain 3 [K12749]
* 121352476: myosin light chain, embryonic isoform X1 [K12750]
* NOS1 (121364923): nitric oxide synthase, brain isoform X1 [K13240; EC 1.14.13.39]
* NOS2 (121361668): nitric oxide synthase, inducible [K13241; EC 1.14.13.39]
* NOS3 (121356981): nitric oxide synthase, endothelial isoform X1 [K13242; EC 1.14.13.39]
* PDE3B (121361029): cGMP-inhibited 3',5'-cyclic phosphodiesterase B isoform X1 [K13296; EC 3.1.4.17]
* KLF2 (121349914): krueppel-like factor 2 [K17845]
* PRKCE (121358709): protein kinase C epsilon type [K18050; EC 2.7.11.13]
* PIK3CG (121357395): phosphatidylinositol 4,5-bisphosphate 3-kinase catalytic subunit gamma isoform isoform X1 [K21289; EC 2.7.1.153]
* PIK3R6 (121355488): phosphoinositide-3-kinase regulatory subunit 5/6 [K21290]
* PIK3R5 (121355491): phosphoinositide-3-kinase regulatory subunit 5/6 [K21290]
* SMAD3 (121354426): mothers against decapentaplegic homolog 3 isoform X1 [K23605]
* APELA (121360385): apelin receptor early endogenous ligand [K25355]
